Other Amino Acid Metabolism in Phaeodactylibacter xiamenensis KD52
Subsystem of EMBL GEMs Phaeodactylibacter xiamenensis KD52, a genome-scale metabolic model of Phaeodactylibacter xiamenensis KD52. It holds 3 reactions and 4 genes.
The model file names no subsystems; reactions are grouped by the subsystem or pathway that their identifiers have in BiGG, VMH, KEGG or MetaCyc, so a group may be only a fragment of its pathway.

1. Choline dehydrogenase, EC 1.1.1.1
   Choline + NAD+ -> Betaine aldehyde + H+ + NADH  (cytosol)
   Genes: WP_044222682.1

2. D amino acid oxidase, EC 1.4.3.3
   D-Alanine + H2O + O2 -> Hydrogen peroxide + Ammonium + Pyruvate  (cytosol)
   Genes: WP_044224904.1 or WP_044224944.1

3. G glutamyltransferase, EC 2.3.2.2
   L-Alanine + Reduced glutathione -> Cys-Gly + 5 L Glutamyl L alanine  (cytosol)
   Genes: WP_044223441.1

Genes: WP_044222682.1, WP_044224904.1, WP_044224944.1, WP_044223441.1